One subsystem of KBase model GCF_000970265.1, a genome-scale metabolic model of Methanosarcina lacustris Z-7289: 4 reactions and 4 genes.
The model file names no subsystems; reactions are grouped by the subsystem or pathway that their identifiers have in BiGG, VMH, KEGG or MetaCyc, so a group may be only a fragment of its pathway.

- ATP + L-Tyrosine + L-Cysteine + 1-deoxy-D-xylulose5-phosphate -> H2O + CO2 + PPi + AMP + L-Alanine + 2 H+ + 4-Methyl-5--2-phosphoethyl-thiazole + 4-Hydroxy-benzylalcohol in the cytosol. thiazole phosphate synthesis, encoded by MSLAZ_RS14200 and nifS [MSLAZ_RS09780] and MSLAZ_RS00565.
- S-Adenosyl-L-methionine + 2 H+ + Cobalt-precorrin 2 <-> S-Adenosyl-homocysteine + Cobalt-precorrin 3 in the cytosol. Cobalt-precorrin-2 C(20)-methyltransferase (EC 2.1.1.151), encoded by MSLAZ_RS15020.
- S-Adenosyl-L-methionine + 2-Demethylmenaquinone 8 -> S-Adenosyl-homocysteine + H+ + Menaquinone 8 in the cytosol. S-adenosylmethione:2-demethylmenaquinone methyltransferase, no gene assigned.
- H2O + NAD + AIR -> NADH + 2 Formate + 4 H+ + 4-Amino-5-phosphomethyl-2-methylpyrimidine in the cytosol. 4-amino-2-methyl-5-phosphomethylpyrimidine synthetase, no gene assigned.

Genes: MSLAZ_RS14200, nifS, MSLAZ_RS00565, MSLAZ_RS15020

Subsystem: Cofactor and Prosthetic Group Biosynthesis